L-isoleucine biosynthesis in Thomasclavelia ramosa DSM 1402

Class: Amino-acid biosynthesis. Proteins placed by automatic annotation (unreviewed entries).

Sub-pathway: 2-oxobutanoate from L-threonine
Step 1 of 1: threonine ammonia-lyase (EC 4.3.1.19). Genes: ilvA (CLORAM_01581, B0N4N0)
  L-threonine = 2-oxobutanoate + NH4(+) [RHEA:22108]

Sub-pathway: L-isoleucine from 2-oxobutanoate
Step 1 of 4: acetolactate synthase (EC 2.2.1.6). Genes: ilvN (CLORAM_03172, B0N941), ilvB (CLORAM_03178, B0N947)
  2 pyruvate + H(+) = (2S)-2-acetolactate + CO2 [RHEA:25249]
Step 2 of 4: ketol-acid reductoisomerase (NADP(+)) (EC 1.1.1.86); ketol-acid reductoisomerase [NAD(P)(+)] (EC 1.1.1.383). Genes: ilvC (CLORAM_03173, B0N942)
  (2R)-2,3-dihydroxy-3-methylbutanoate + NADP(+) = (2S)-2-acetolactate + NADPH + H(+) [RHEA:22068]
  (2R,3R)-2,3-dihydroxy-3-methylpentanoate + NADP(+) = (S)-2-ethyl-2-hydroxy-3-oxobutanoate + NADPH + H(+) [RHEA:13493]
Step 3 of 4: dihydroxy-acid dehydratase (EC 4.2.1.9). Genes: ilvD (CLORAM_03177, B0N946)
  (2R)-2,3-dihydroxy-3-methylbutanoate = 3-methyl-2-oxobutanoate + H2O [RHEA:24809]
  (2R,3R)-2,3-dihydroxy-3-methylpentanoate = (S)-3-methyl-2-oxopentanoate + H2O [RHEA:27694]
Step 4 of 4: branched-chain-amino-acid transaminase (EC 2.6.1.42). Genes: ilvE (CLORAM_02009, B0N5U5)
  L-leucine + 2-oxoglutarate = 4-methyl-2-oxopentanoate + L-glutamate [RHEA:18321]
  L-valine + 2-oxoglutarate = 3-methyl-2-oxobutanoate + L-glutamate [RHEA:24813]
  L-isoleucine + 2-oxoglutarate = (S)-3-methyl-2-oxopentanoate + L-glutamate [RHEA:24801]
